Efferocytosis - Vibrio gigantis
KEGG pathway vgi04148
Organism: Vibrio gigantis (Prokaryotes > Bacteria > other Gammaproteobacteria > Vibrio)
Derived from the reference map by orthology, which does not show that the pathway is active here.
Only part of this genome's gene assignments is listed here.
Class: Cellular Processes > Transport and catabolism

Genes
- petA (MID13_02240): ubiquinol-cytochrome c reductase iron-sulfur subunit [K00411; EC 7.1.1.8]
